Organism: Ectothiorhodosinus mongolicus. Proteins placed by automatic annotation (unreviewed entries).

Sub-pathway: L-leucine from 3-methyl-2-oxobutanoate
Step 1 of 4: 2-isopropylmalate synthase (EC 2.3.3.13). Genes: leuA (SAMN05216526_1671, A0A1R3W5X6)
  3-methyl-2-oxobutanoate + acetyl-CoA + H2O = (2S)-2-isopropylmalate + CoA + H(+) [RHEA:21524]
Step 2 of 4: 3-isopropylmalate dehydratase (EC 4.2.1.33). Genes: leuD (SAMN05216526_1706, A0A1R3W4E2), leuC (SAMN05216526_1705, A0A1R3W545)
  (2R,3S)-3-isopropylmalate = (2S)-2-isopropylmalate [RHEA:32287]
Step 3 of 4: 3-isopropylmalate dehydrogenase (EC 1.1.1.85). Genes: leuB (SAMN05216526_1707, A0A1R3W519)
  (2R,3S)-3-isopropylmalate + NAD(+) = 4-methyl-2-oxopentanoate + CO2 + NADH [RHEA:32271]
Step 4 of 4: branched-chain-amino-acid transaminase (EC 2.6.1.42). Genes: ilvE (SAMN05216526_0863, A0A1R3VX37)
  L-isoleucine + 2-oxoglutarate = (S)-3-methyl-2-oxopentanoate + L-glutamate [RHEA:24801]
  L-leucine + 2-oxoglutarate = 4-methyl-2-oxopentanoate + L-glutamate [RHEA:18321]
  L-valine + 2-oxoglutarate = 3-methyl-2-oxobutanoate + L-glutamate [RHEA:24813]

Pathway: L-leucine biosynthesis (amino-acid biosynthesis) in Ectothiorhodosinus mongolicus.
